Carbohydrate-active enzymes of one genome, by CAZy family (locus or protein name [GenBank protein]).
Glycoside Hydrolases (GH) in 42 proteins; GlycosylTransferases (GT) in 33 proteins; Carbohydrate Esterases (CE) in 1 proteins; Carbohydrate-Binding Modules (CBM) in 7 proteins

GH1
  CVS53_02624 (GghA) [AZS47914.1]
  CVS53_00455 (Bgla_1) [AZS45795.1]
  CVS53_01638 (Bgla_2) [AZS46955.1]
GH3
  CVS53_01627 (Nagz_2) [AZS46944.1]
  CVS53_00944 (Nagz_1) [AZS46275.1]
  CVS53_00661 (BglB) [AZS45996.1]
  CVS53_00437 [AZS45777.1]
  CVS53_00556 [AZS45895.1]
GH5
  CVS53_03482 [AZS48760.1]
GH13
  CVS53_03604 (Mall_2) [AZS48881.1]
  CVS53_01985 (Glge1) [AZS47287.1]
  CVS53_00446 (Mall_1) [AZS45786.1]
GH15
  CVS53_00161 [AZS45505.1]
GH18
  CVS53_03484 (Endof2) [AZS48762.1]
GH20
  CVS53_03478 (StrH) [AZS48756.1]
  CVS53_01129 (DaN) [AZS46457.1]
  CVS53_01139 [AZS46467.1]
GH29
  CVS53_02103 [AZS47403.1]
  CVS53_02096 [AZS47396.1]
GH30+CBM13+GH43
  CVS53_03526 [AZS48804.1]
GH35
  CVS53_02566 (Bga_2) [AZS47856.1]
  CVS53_00489 (Bga_1) [AZS45829.1]
GH36
  CVS53_03590 (RafA) [AZS48867.1]
GH38
  CVS53_03477 (MngB) [AZS48755.1]
GH42
  CVS53_03594 [AZS48871.1]
  CVS53_00343 (BgaB) [AZS45684.1]
GH63
  CVS53_00338 (YgjK) [AZS45679.1]
GH65
  CVS53_02922 (TreP) [AZS48205.1]
GH78
  CVS53_00662 [AZS45997.1]
GH114
  CVS53_03197 [AZS48476.1]
GH123
  CVS53_00111 [AZS45455.1]
GH171
  CVS53_03519 [AZS48797.1]
GH176
  CVS53_00233 [AZS45574.1]
GH184
  CVS53_02926 [AZS48209.1]
GHnc
  CVS53_01993 [AZS47295.1]
GT1
  CVS53_01020 (TylN) [AZS46348.1]
GT2
  CVS53_02369 [AZS47665.1]
  CVS53_03125 (Epsj_3) [AZS48404.1]
  CVS53_02374 (Glft2) [AZS47670.1]
  CVS53_02375 [AZS47671.1]
  CVS53_03217 (EpsH) [AZS48496.1]
  CVS53_02363 (PglI) [AZS47659.1]
  CVS53_02397 [AZS47693.1]
  CVS53_02474 (Epsj_2) [AZS47767.1]
  CVS53_00244 (Epsj_1) [AZS45585.1]
  CVS53_00603 (WbbL) [AZS45942.1]
  CVS53_01075 [AZS46403.1]
  CVS53_00600 (ArnC) [AZS45939.1]
GT2+GT94
  CVS53_00602 (GumI) [AZS45941.1]
GT4
  CVS53_02370 (PimB) [AZS47666.1]
  CVS53_02156 (MgtA) [AZS47453.1]
  CVS53_03473 [AZS48751.1]
  CVS53_03474 [AZS48752.1]
  CVS53_02371 (MshA) [AZS47667.1]
  CVS53_01712 (GlgM) [AZS47028.1]
  CVS53_00612 [AZS45951.1]
  CVS53_00601 [AZS45940.1]
  CVS53_00613 [AZS45952.1]
  CVS53_01087 (TagE) [AZS46415.1]
GT20
  CVS53_02109 (OtsA) [AZS47409.1]
GT28
  CVS53_01501 (MurG) [AZS46821.1]
GT39
  CVS53_02631 (PmT) [AZS47921.1]
GT51
  CVS53_02907 (Pona1) [AZS48191.1]
GT119
  CVS53_01500 (FtsW) [AZS46820.1]
  CVS53_00032 (RodA) [AZS45377.1]
GTnc
  CVS53_02388 [AZS47684.1]
  CVS53_02358 [AZS47654.1]
CE9
  CVS53_01138 (NagA) [AZS46466.1]
CBM32+CBM32+GH20
  CVS53_00110 [AZS45454.1]
CBM32+GH101+CBM32
  CVS53_00490 [AZS45830.1]
CBM48+GH13
  CVS53_01984 (GlgX) [AZS47286.1]
  CVS53_01986 (GlgB) [AZS47288.1]
CBM50+CBM50+CBM50+GH184
  CVS53_01488 [AZS46809.1]
CBMnc+GH92
  CVS53_00016 [AZS45361.1]

Together, these records describe Microbacterium oxydans VIU2A.